# Protein homeostasis > autophagy > phagophore expansion > ATG12-ATG5-ATG16 conjugation system > ATG12-conjugation E2 protein (ATG10)

Organism: Durio zibethinus
Source: MapMan bin assignment (PLAZA 5.0)

Genes assigned to this bin (1):
- Duzib133G1446

Identifier: 19.3.3.3.4
Parent bin: Protein homeostasis > autophagy > phagophore expansion > ATG12-ATG5-ATG16 conjugation system
